Isopentenyl diphosphate biosynthesis via mevalonate pathway in Pneumocystis carinii B80

Class: Isoprenoid biosynthesis. Proteins placed by automatic annotation (unreviewed entries).

Sub-pathway: isopentenyl diphosphate from (R)-mevalonate
Step 1 of 3: mevalonate kinase (EC 2.7.1.36). Genes: T552_01845 (A0A0W4ZHX4)
  (R)-mevalonate + ATP = (R)-5-phosphomevalonate + ADP + H(+) [RHEA:17065]
Step 2 of 3: phosphomevalonate kinase (EC 2.7.4.2). Genes: T552_03019 (A0A0W4ZCK0)
  (R)-5-phosphomevalonate + ATP = (R)-5-diphosphomevalonate + ADP [RHEA:16341]
Step 3 of 3: diphosphomevalonate decarboxylase (EC 4.1.1.33). Genes: T552_00921 (A0A0W4ZMW4)
  (R)-5-diphosphomevalonate + ATP = isopentenyl diphosphate + ADP + CO2 + phosphate [RHEA:23732]
